AALP_AA1G066300 targets
Arabis alpina, PlantRegMap

Method: promoter scan with the factor's binding motif, no further support

Genes with the motif in their promoter (138):
AALP_AA6G250800, AALP_AA8G270700, AALP_AA6G195000, AALP_AA1G015300, AALP_AA8G458400, AALP_AA8G353700, AALP_AA2G062300, AALP_AA2G191200, AALP_AA6G099800, AALP_AA8G114100, AALP_AA2G112700, AALP_AA8G237600, AALP_AA1G140900, AALP_AAs40953U000100, AALP_AA2G199200, AALP_AA4G088700, AALP_AA6G246000, AALP_AA7G148400, AALP_AA8G267000, AALP_AA8G415100, AALP_AA5G084500, AALP_AA5G196400, AALP_AA1G308500, AALP_AA8G230400, AALP_AA3G278600,
AALP_AA8G185400, SPL12, AALP_AA7G170100, AALP_AA4G250800, AALP_AA3G327900, AALP_AA5G053000, AALP_AA7G046200, AALP_AAs61551U000400, AALP_AA2G021400, AALP_AAs42556U000100, AALP_AA2G178000, AALP_AA8G305500, AALP_AA3G008700, AALP_AA7G179500, AALP_AA7G141900, AALP_AA8G281900, AALP_AA8G510500, AALP_AA4G190300, AALP_AA8G092200, AALP_AA6G095500, AALP_AA8G237700, AALP_AA4G115700, AALP_AA2G260400, AALP_AA6G094000, AALP_AA2G055900,
AALP_AA3G244600, AALP_AA3G151500, AALP_AA6G060600, AALP_AA6G011800, AALP_AA5G021000, AALP_AAs46730U000200, AALP_AA7G183500, AALP_AA4G249500, AALP_AA7G128500, AALP_AAs59711U000100, AALP_AA1G313800, AALP_AA7G137900, AALP_AA8G102600, AALP_AA1G134300, AALP_AAs42893U000700, AALP_AA6G328400, AALP_AA8G230600, AALP_AA4G094600, AALP_AA6G139500, AALP_AA6G260500, AALP_AA7G131800, AALP_AAs70657U000200, AALP_AAs40221U000200, AALP_AA5G049400, AALP_AA1G305100,
AALP_AA5G082200, AALP_AAs64694U000100, AALP_AA8G353800, AALP_AA3G210000, AALP_AA8G273800, AALP_AA7G073700, AALP_AA6G243800, AALP_AA3G189300, AALP_AA2G076000, AALP_AAs40221U000300, AALP_AA1G241500, AALP_AA4G164600, AALP_AAs62710U000200, AALP_AA8G255300, AALP_AA1G215900, AALP_AA5G179900, AALP_AA7G088300, AALP_AA3G340700, AALP_AA5G228100, AALP_AA6G121100, AALP_AA7G242000, AALP_AA6G250300, AALP_AAs53772U000100, AALP_AA5G071600, AALP_AA1G332800,
AALP_AAs55428U000200, AALP_AA6G280100, AALP_AAs58919U000200, AALP_AA8G146200, AALP_AA3G151400, AALP_AA7G028000, AALP_AA4G016400, AALP_AA3G355300, AALP_AA5G072800, AALP_AA3G216600, AALP_AA7G055700, AALP_AA4G233600, AALP_AA8G318100, AALP_AA8G263800, AALP_AAs39051U000100, AALP_AAs60263U000100, AALP_AA1G201200, AALP_AA6G256000, AALP_AA1G289500, AALP_AA1G020200, AALP_AA6G133600, AALP_AA8G151100, AALP_AA3G061700, AALP_AA5G055200, AALP_AA3G224300,
AALP_AA3G202000, AALP_AA1G153600, AALP_AA2G163100, AALP_AA7G024400, AALP_AA1G082100, AALP_AA6G278000, AALP_AA1G236200, AALP_AAs46247U000100, AALP_AA6G244800, AALP_AA3G152900, AALP_AA5G031500, AALP_AAs61518U000200, AALP_AA8G400600
